Organism: Brenneria goodwinii. Proteins placed by automatic annotation (unreviewed entries).

Other members. Genes: BN1221_04090 (A0A0G4K064), BN1221_04113 (A0A0G4K0I3), BN1221_04091 (A0A0G4K105)

Pathway: Fe-Mo cofactor biosynthesis (cofactor biosynthesis) in Brenneria goodwinii.
